Lyases: carbon-nitrogen lyases (EC 4.3) in the metabolic network rhea_CHLTR of Chlamydia trachomatis serovar D (strain ATCC VR-885 / DSM 19411 / UW-3/Cx)

- 4-hydroxy-tetrahydrodipicolinate synthase: (2S,4S)-4-hydroxy-2,3,4,5-tetrahydrodipicolinate + H(+) + H2O <=> pyruvate + L-aspartate 4-semialdehyde [generic compartment 1]. Genes: dapA. EC 4.3.3.7
